A KEGG organism pathway
Organism: Pimelobacter simplex (Prokaryotes > Bacteria > Actinomycetota > Pimelobacter)
Derived from the reference map by orthology, which does not show that the pathway is active here.

Reactions:
* 4-Methylbenzyl alcohol => p-Tolualdehyde. 4-Methylbenzyl alcohol + NAD+ <=> p-Tolualdehyde + NADH + H+ (R05282, EC 1.1.1.90). Catalysed by aryl-alcohol dehydrogenase: KR76_10885.
* 2-Methylbenzyl alcohol => 2-Methylbenzaldehyde. 2-Methylbenzyl alcohol + NAD+ <=> 2-Methylbenzaldehyde + NADH + H+ (R05348, EC 1.1.1.90). Catalysed by aryl-alcohol dehydrogenase: KR76_10885.
* 3-Methylbenzyl alcohol => 3-Methylbenzaldehyde. 3-Methylbenzyl alcohol + NAD+ <=> 3-Methylbenzaldehyde + NADH + H+ (R05347, EC 1.1.1.90). Catalysed by aryl-alcohol dehydrogenase: KR76_10885.
* p-Cumate => cis-2,3-Dihydroxy-2,3-dihydro-p-cumate. p-Cumate + Oxygen + NADH + H+ <=> cis-2,3-Dihydroxy-2,3-dihydro-p-cumate + NAD+ (R05247, EC 1.14.12.25). Catalysed by p-cumate 2,3-dioxygenase subunit alpha: KR76_24915; p-cumate 2,3-dioxygenase subunit beta: KR76_24910.
* 2-Hydroxy-2,4-pentadienoate => 4-Hydroxy-2-oxopentanoate. 2-Hydroxy-2,4-pentadienoate + H2O <=> 4-Hydroxy-2-oxopentanoate (R02601, EC 4.2.1.80). Catalysed by 2-keto-4-pentenoate hydratase: KR76_14495, KR76_24180.
* Acetaldehyde <=> Acetyl-CoA. Acetaldehyde + CoA + NAD+ <=> Acetyl-CoA + NADH + H+ (R00228, EC 1.2.1.10). Catalysed by acetaldehyde dehydrogenase: KR76_14490.

This pathway is Xylene degradation - Pimelobacter simplex.
KEGG pathway psim00622
Class: Metabolism > Xenobiotics biodegradation and metabolism
